Protein neddylation in Plasmodium ovale wallikeri

Class: Protein modification. Proteins placed by automatic annotation (unreviewed entries).

Other members. Genes: POVWA1_050400 (A0A1A8ZLG7)
